Pathway: Drug metabolism - other enzymes - Pangasianodon hypophthalmus (striped catfish)
KEGG pathway phyp00983
Organism: Pangasianodon hypophthalmus (striped catfish) (Eukaryotes > Animals > Fishes > Siluriformes)
Genes are placed on KEGG's reference pathway by orthology. The organism may not use every step.
Class: Metabolism > Xenobiotics biodegradation and metabolism

Reactions:
* Capecitabine (JAN/USP/INN) => 5'-Deoxy-5-fluorocytidine. Capecitabine + H2O <=> 5'-Deoxy-5-fluorocytidine + 1-Pentanol + CO2 (R08220, EC 3.1.1.1). Catalysed by carboxylesterase 2: ces2b (113529749).
* 5'-Deoxy-5-fluorocytidine => Doxifluridine (JP19/INN). 5'-Deoxy-5-fluorocytidine + H2O <=> 5'-Deoxy-5-fluorouridine + Ammonia (R08221, EC 3.5.4.5). Catalysed by cytidine deaminase: cdaa (113530820), cdab (113539685), zgc:103586 (113540034).
* Doxifluridine (JP19/INN) => Fluorouracil (JP19/USP/INN). 5'-Deoxy-5-fluorouridine + Orthophosphate <=> 5-FU + 5-Deoxyribose-1-phosphate (R08222, EC 2.4.2.4). Catalysed by thymidine phosphorylase: tymp (113532236).
* Fluorouracil (JP19/USP/INN) => 5,6-Dihydro-5-fluorouracil. 5-FU + NADPH + H+ <=> 5,6-Dihydro-5-fluorouracil + NADP+ (R08226, EC 1.3.1.2). Catalysed by dihydropyrimidine dehydrogenase (NADP+): dpyda.1 (113533990).
* 5,6-Dihydro-5-fluorouracil => alpha-Fluoro-beta-ureidopropionic acid. 5,6-Dihydro-5-fluorouracil + H2O <=> alpha-Fluoro-beta-ureidopropionic acid (R08227, EC 3.5.2.2). Catalysed by dihydropyrimidinase: dpys (113532743).
* alpha-Fluoro-beta-ureidopropionic acid => alpha-Fluoro-beta-alanine. alpha-Fluoro-beta-ureidopropionic acid + H2O <=> alpha-Fluoro-beta-alanine + CO2 + Ammonia (R08228, EC 3.5.1.6). Catalysed by beta-ureidopropionase: upb1 (113524493).
* Fluorouracil (JP19/USP/INN) <=> 5-Fluorouridine. 5-FU + alpha-D-Ribose 1-phosphate <=> 5-Fluorouridine + Orthophosphate (R08229, EC 2.4.2.3). Catalysed by uridine phosphorylase: upp2 (113526286), upp1 (113542226).
* 5-Fluorouridine => 5-Fluorouridine monophosphate. 5-Fluorouridine + ATP <=> 5-Fluorouridine monophosphate + ADP (R08232, EC 2.7.1.48). Catalysed by uridine kinase: si:ch211-243j20.2 (113528899), uckl1b (113530521), uck2a (113534211), uck1 (113535795), uck2b (113540603).
* 5-Fluorouridine monophosphate => 5-Fluorouridine diphosphate. ATP + 5-Fluorouridine monophosphate <=> ADP + 5-Fluorouridine diphosphate (R11891, EC 2.7.4.14). Catalysed by UMP-CMP kinase: cmpk (113540211), 113540508.
* 5-Fluorouridine diphosphate => 5-Fluorodeoxyuridine diphosphate. 5-Fluorodeoxyuridine diphosphate + Thioredoxin disulfide + H2O <=> 5-Fluorouridine diphosphate + Thioredoxin (R11893, EC 1.17.4.1). Catalysed by ribonucleoside-diphosphate reductase subunit M1: rrm1 (113541760); ribonucleoside-diphosphate reductase subunit M2: rrm2 (113532384), rrm2b (113535868).
* 5-Fluorodeoxyuridine diphosphate => 5-Fluorodeoxyuridine triphosphate. ATP + 5-Fluorodeoxyuridine diphosphate <=> ADP + 5-Fluorodeoxyuridine triphosphate (R11895, EC 2.7.4.6). Catalysed by nucleoside-diphosphate kinase: nme4 (113527910), nme3 (113527949), nme7 (113532502), nme6 (113545169).
* 5-Fluorodeoxyuridine triphosphate => 5-Fluorodeoxyuridine monophosphate. 5-Fluorodeoxyuridine triphosphate + H2O <=> 5-Fluorodeoxyuridine monophosphate + Diphosphate (R11896, EC 3.6.1.23). Catalysed by dUTP diphosphatase: dut (113525466).
* 5-Fluorodeoxyuridine monophosphate => 5-Fluorodeoxyuridine diphosphate. ATP + 5-Fluorodeoxyuridine monophosphate <=> ADP + 5-Fluorodeoxyuridine diphosphate (R11892, EC 2.7.4.14). Catalysed by UMP-CMP kinase: cmpk, 113540508.
* 5-Fluorouridine diphosphate => 5-Fluorouridine triphosphate. ATP + 5-Fluorouridine diphosphate <=> ADP + 5-Fluorouridine triphosphate (R11894, EC 2.7.4.6). Catalysed by nucleoside-diphosphate kinase: nme4, nme3, nme7, nme6.
* Fluorouracil (JP19/USP/INN) <=> Floxuridine (USP/INN). 5-FU + 2-Deoxy-D-ribose 1-phosphate <=> 5-Fluorodeoxyuridine + Orthophosphate (R08230, EC 2.4.2.4). Catalysed by thymidine phosphorylase: tymp.
* Floxuridine (USP/INN) => 5-Fluorodeoxyuridine monophosphate. 5-Fluorodeoxyuridine + ATP <=> 5-Fluorodeoxyuridine monophosphate + ADP (R08233, EC 2.7.1.21). Catalysed by thymidine kinase: tk1 (113536627), tk2 (113540982).
* Fluorouracil (JP19/USP/INN) => 5-Fluorouridine monophosphate. 5-FU + 5-Phospho-alpha-D-ribose 1-diphosphate <=> 5-Fluorouridine monophosphate + Diphosphate (R08231, EC 2.4.2.10). Catalysed by uridine monophosphate synthetase: umps (113525924).
* Mercaptopurine (INN) => 6-Thiourate. 6-Mercaptopurine + 2 H2O + 2 Oxygen <=> 6-Thiourate + 2 Hydrogen peroxide (R08235, EC 1.17.3.2). Catalysed by xanthine dehydrogenase/oxidase: xdh (113533982).
* Mercaptopurine (INN) => 6-Methylmercaptopurine. 6-Mercaptopurine + S-Adenosyl-L-methionine <=> 6-Methylmercaptopurine + S-Adenosyl-L-homocysteine (R08236, EC 2.1.1.67). Catalysed by thiopurine S-methyltransferase: tpmt (113535912).
* 6-Methylmercaptopurine => 6-Methylthiopurine 5'-monophosphate ribonucleotide. 6-Methylmercaptopurine + 5-Phospho-alpha-D-ribose 1-diphosphate <=> 6-Methylthiopurine 5'-monophosphate ribonucleotide + Diphosphate (R08238, EC 2.4.2.8). Catalysed by hypoxanthine phosphoribosyltransferase: hprt1 (113529372), hprt1l (113529942).
* Mercaptopurine (INN) => 6-Thioinosine-5'-monophosphate. 6-Mercaptopurine + 5-Phospho-alpha-D-ribose 1-diphosphate <=> 6-Thioinosine-5'-monophosphate + Diphosphate (R08237, EC 2.4.2.8). Catalysed by hypoxanthine phosphoribosyltransferase: hprt1, hprt1l.
* 6-Thioinosine-5'-monophosphate => 6-Methylthiopurine 5'-monophosphate ribonucleotide. 6-Thioinosine-5'-monophosphate + S-Adenosyl-L-methionine <=> 6-Methylthiopurine 5'-monophosphate ribonucleotide + S-Adenosyl-L-homocysteine (R08239, EC 2.1.1.67). Catalysed by thiopurine S-methyltransferase: tpmt.
* 6-Thioinosine-5'-monophosphate => 6-Thioxanthine 5'-monophosphate. 6-Thioinosine-5'-monophosphate + NAD+ + H2O <=> 6-Thioxanthine 5'-monophosphate + NADH + H+ (R08240, EC 1.1.1.205). Catalysed by IMP dehydrogenase: impdh2 (113531935), impdh1a (113534376).
* 6-Thioxanthine 5'-monophosphate => 6-Thioguanosine monophosphate. 6-Thioxanthine 5'-monophosphate + ATP + L-Glutamine + H2O <=> 6-Thioguanosine monophosphate + AMP + Diphosphate + L-Glutamate (R08244, EC 6.3.5.2). Catalysed by GMP synthase (glutamine-hydrolysing): gmps (113534760).
* 6-Thioguanosine monophosphate => 6-Methylthioguanosine monophosphate. 6-Thioguanosine monophosphate + S-Adenosyl-L-methionine <=> 6-Methylthioguanosine monophosphate + S-Adenosyl-L-homocysteine (R08246, EC 2.1.1.67). Catalysed by thiopurine S-methyltransferase: tpmt.
* 6-Mercaptopurine ribonucleoside triphosphate => 6-Thioinosine-5'-monophosphate. 6-Mercaptopurine ribonucleoside triphosphate + H2O <=> 6-Thioinosine-5'-monophosphate + Diphosphate (R08243, EC 3.6.1.66). Catalysed by XTP/dITP diphosphohydrolase: itpa (113545317).
* Tioguanine (INN) => 6-Thioguanosine monophosphate. Thioguanine + 5-Phospho-alpha-D-ribose 1-diphosphate <=> 6-Thioguanosine monophosphate + Diphosphate (R08245, EC 2.4.2.8). Catalysed by hypoxanthine phosphoribosyltransferase: hprt1, hprt1l.
* Isoniazid (JP19/USP/INN) => N-Acetylisoniazid. Acetyl-CoA + Isoniazid <=> CoA + N-Acetylisoniazid (R08248, EC 2.3.1.5). Catalysed by arylamine N-acetyltransferase: 113540997, 113540999.
* Acetylhydrazine => N,N'-Diacetylhydrazine. Acetyl-CoA + Acetylhydrazine <=> CoA + N,N'-Diacetylhydrazine (R08250, EC 2.3.1.5). Catalysed by arylamine N-acetyltransferase: 113540997, 113540999.
* Hydrazine => Acetylhydrazine. Acetyl-CoA + Hydrazine <=> CoA + Acetylhydrazine (R11902, EC 2.3.1.5). Catalysed by arylamine N-acetyltransferase: 113540997, 113540999.
* Hepatotoxins => R-S-Glutathione. Hepatotoxins + Glutathione <=> R-S-Glutathione (R11905, EC 2.5.1.18). Catalysed by glutathione S-transferase: 113525098, gstt2 (113525108), 113528316, mgst1 (113531779), gstt1b (113535661), mgst3b (113541959), gsta.1 (113542005), gsto1 (113543512), mgst3a (113546877); glutathione S-transferase P: gstp1 (113530137).
* Irinotecan (INN) => SN-38. Irinotecan + H2O <=> SN-38 + 1,4'-Bipiperidine-1'-carboxylic acid (R08255, EC 3.1.1.1). Catalysed by carboxylesterase 2: ces2b.
* SN-38 => SN38 glucuronide. SN-38 + UDP-glucuronate <=> SN38 glucuronide + UDP (R08259, EC 2.4.1.17). Catalysed by glucuronosyltransferase: 113525355, 113525880, 113528030, 113531294, 113531432, ugt5e1 (113534863), 113535586.
* SN38 glucuronide => SN-38. SN38 glucuronide + H2O <=> SN-38 + D-Glucuronate (R08260, EC 3.2.1.31). Catalysed by beta-glucuronidase: gusb (113531151).
* NPC => SN-38. NPC + H2O <=> SN-38 + 4-Amino-1-piperidinecarboxylic acid (R08258, EC 3.1.1.1). Catalysed by carboxylesterase 2: ces2b.
